phaeogem Fistulifera solaris: aerobic respiration II (cytochrome c) (yeast)
Organism: Fistulifera solaris
4 reactions and 56 genes.

1. ubiquinol-cytochrome c reductase iron-sulfur subunit
   a ubiquinol [cytosol] + 2 an oxidized c-type cytochrome [extracellular] → 2 H+ [extracellular] + a ubiquinone [cytosol] + 2 a reduced c-type cytochrome [extracellular]
   Genes: FisN_8Hh070 and FisN_8Lh070

2. cytochrome c oxidase subunit 6b
   8 H+ [cytosol] + dioxygen [cytosol] + 4 a reduced c-type cytochrome [extracellular] → 4 H+ [extracellular] + 2 H2O [cytosol] + 4 an oxidized c-type cytochrome [extracellular]
   Genes: (FisN_31Hh073 and FisN_31Lh073) or (FisN_9Hh037 and FisN_9Lh037) or (FisN_15Lu085) or (FisN_1Hh696 and FisN_1Lh696) or (FisN_2Hh277 and FisN_2Lh277)

3. NADH dehydrogenase (ubiquinone-8 )
   a ubiquinone + NADH + H+ → a ubiquinol + NAD+  (cytosol)
   Genes: (FisN_6Hh217 and FisN_6Lh217) or (FisN_8Lh288 and FisN_8Hh288) or (FisN_1Lh312 and FisN_1Hh312) or (FisN_12Hh303 and FisN_12Lh303) or (FisN_2Lh505 and FisN_2Hh505) or (FisN_19Hh240 and FisN_19Lh240) or (FisN_30Lh077 and FisN_30Hh077) or (FisN_18Lh043 and FisN_18Hh043) or (FisN_16Lh310 and FisN_16Hh310) or (FisN_20Lh013 and FisN_20Hh013) or (FisN_5Lh385 and FisN_5Hh385) or (FisN_21Hu254) or (FisN_4Hh144 and FisN_4Lh144) or (FisN_1Lh552 and FisN_1Hh552) or (FisN_17Lh026 and FisN_17Hh026) or (FisN_5Lh417 and FisN_5Hh417) or (FisN_23Hh135 and FisN_23Lh135)

4. succinate dehydrogenase (ubiquinone) cytochrome b560 subunit
   a ubiquinone + succinate → a ubiquinol + fumarate  (cytosol)
   Genes: (FisN_18Lh084 and FisN_18Hh084) or (FisN_10Lh148 and FisN_10Hh148) or (FisN_11Lh010 and FisN_11Hh010) or (FisN_15Hh182 and FisN_15Lh182) or (FisN_17Hh111 and FisN_17Lh111) or (FisN_24Hh229 and FisN_24Lh229)

Genes: FisN_8Hh070, FisN_8Lh070, FisN_31Hh073, FisN_31Lh073, FisN_9Hh037, FisN_9Lh037, FisN_15Lu085, FisN_1Hh696, FisN_1Lh696, FisN_2Hh277, FisN_2Lh277, FisN_6Hh217, FisN_6Lh217, FisN_8Lh288, FisN_8Hh288, FisN_1Lh312, FisN_1Hh312, FisN_12Hh303, FisN_12Lh303, FisN_2Lh505, FisN_2Hh505, FisN_19Hh240, FisN_19Lh240, FisN_30Lh077, FisN_30Hh077, FisN_18Lh043, FisN_18Hh043, FisN_16Lh310, FisN_16Hh310, FisN_20Lh013, FisN_20Hh013, FisN_5Lh385, FisN_5Hh385, FisN_21Hu254, FisN_4Hh144, FisN_4Lh144, FisN_1Lh552, FisN_1Hh552, FisN_17Lh026, FisN_17Hh026, FisN_5Lh417, FisN_5Hh417, FisN_23Hh135, FisN_23Lh135, FisN_18Lh084, FisN_18Hh084, FisN_10Lh148, FisN_10Hh148, FisN_11Lh010, FisN_11Hh010, FisN_15Hh182, FisN_15Lh182, FisN_17Hh111, FisN_17Lh111, FisN_24Hh229, FisN_24Lh229